A KEGG organism pathway
Organism: Arcanobacterium pinnipediorum (Prokaryotes > Bacteria > Actinomycetota > Arcanobacterium)
The steps and any description are KEGG's general ones. This genome's genes are matched to them by orthology.

Reaction sequence 1
Step 1: L-Proline => (S)-1-Pyrroline-5-carboxylate. L-Proline + Quinone <=> (S)-1-Pyrroline-5-carboxylate + Hydroquinone (R01253, EC 1.5.5.2). Catalysed by RHH-type transcriptional regulator, proline utilization regulon repressor / proline dehydrogenase / delta 1-pyrroline-5-carboxylate dehydrogenase: NG665_05080.
Step 2: (S)-1-Pyrroline-5-carboxylate <=> L-Glutamate 5-semialdehyde. L-Glutamate 5-semialdehyde <=> (S)-1-Pyrroline-5-carboxylate + H2O (R03314). Non-enzymatic.
Step 3: L-Glutamate 5-semialdehyde => L-Glutamate. L-Glutamate 5-semialdehyde + NADP+ + H2O <=> L-Glutamate + NADPH + H+ (R13148, EC 1.2.1.88). Catalysed by RHH-type transcriptional regulator, proline utilization regulon repressor / proline dehydrogenase / delta 1-pyrroline-5-carboxylate dehydrogenase: NG665_05080.

Further reactions
- (S)-1-Pyrroline-5-carboxylate <=> L-Proline. L-Proline + NADP+ <=> (S)-1-Pyrroline-5-carboxylate + NADPH + H+ (R01251, EC 1.5.1.2). Catalysed by pyrroline-5-carboxylate reductase: proC (NG665_02730).
- (S)-1-Pyrroline-5-carboxylate <=> L-Proline. L-Proline + NAD+ <=> (S)-1-Pyrroline-5-carboxylate + NADH + H+ (R01248, EC 1.5.1.2). Catalysed by pyrroline-5-carboxylate reductase: proC.
- L-Glutamate 5-semialdehyde => L-Glutamate. L-Glutamate 5-semialdehyde + NAD+ + H2O <=> L-Glutamate + NADH + H+ (R00245, EC 1.2.1.88). Catalysed by RHH-type transcriptional regulator, proline utilization regulon repressor / proline dehydrogenase / delta 1-pyrroline-5-carboxylate dehydrogenase: NG665_05080.
- (S)-1-Pyrroline-5-carboxylate => L-Glutamate. (S)-1-Pyrroline-5-carboxylate + NAD+ + 2 H2O <=> L-Glutamate + NADH + H+ (R00707, EC 1.2.1.88). Catalysed by RHH-type transcriptional regulator, proline utilization regulon repressor / proline dehydrogenase / delta 1-pyrroline-5-carboxylate dehydrogenase: NG665_05080.
- L-1-Pyrroline-3-hydroxy-5-carboxylate => Hydroxyproline. Hydroxyproline + NAD+ <=> L-1-Pyrroline-3-hydroxy-5-carboxylate + NADH + H+ (R03291, EC 1.5.1.2). Catalysed by pyrroline-5-carboxylate reductase: proC.
- L-1-Pyrroline-3-hydroxy-5-carboxylate => Hydroxyproline. Hydroxyproline + NADP+ <=> L-1-Pyrroline-3-hydroxy-5-carboxylate + NADPH + H+ (R03293, EC 1.5.1.2). Catalysed by pyrroline-5-carboxylate reductase: proC.
- L-4-Hydroxyglutamate semialdehyde => L-erythro-4-Hydroxyglutamate. L-erythro-4-Hydroxyglutamate + NADH + H+ <=> L-4-Hydroxyglutamate semialdehyde + NAD+ + H2O (R05051, EC 1.2.1.88). Catalysed by RHH-type transcriptional regulator, proline utilization regulon repressor / proline dehydrogenase / delta 1-pyrroline-5-carboxylate dehydrogenase: NG665_05080.
- L-erythro-4-Hydroxyglutamate => (4R)-4-Hydroxy-2-oxoglutarate. L-erythro-4-Hydroxyglutamate + 2-Oxoglutarate <=> (4R)-4-Hydroxy-2-oxoglutarate + L-Glutamate (R05052, EC 2.6.1.1). Catalysed by aspartate aminotransferase: NG665_06880.
- L-1-Pyrroline-3-hydroxy-5-carboxylate => L-erythro-4-Hydroxyglutamate. L-1-Pyrroline-3-hydroxy-5-carboxylate + NAD+ + 2 H2O <=> L-erythro-4-Hydroxyglutamate + NADH + H+ (R04444, EC 1.2.1.88). Catalysed by RHH-type transcriptional regulator, proline utilization regulon repressor / proline dehydrogenase / delta 1-pyrroline-5-carboxylate dehydrogenase: NG665_05080.
- L-1-Pyrroline-3-hydroxy-5-carboxylate => L-erythro-4-Hydroxyglutamate. L-1-Pyrroline-3-hydroxy-5-carboxylate + NADP+ + 2 H2O <=> L-erythro-4-Hydroxyglutamate + NADPH + H+ (R04445, EC 1.2.1.88). Catalysed by RHH-type transcriptional regulator, proline utilization regulon repressor / proline dehydrogenase / delta 1-pyrroline-5-carboxylate dehydrogenase: NG665_05080.

Name of this pathway: Arginine and proline metabolism - Arcanobacterium pinnipediorum
KEGG pathway apii00330
Class: Metabolism > Amino acid metabolism

Modules complete in this genome
- Proline degradation, proline => glutamate (M00970)
